Organism: Schrenkiella parvula
Source: MapMan bin assignment (PLAZA 5.0)

Metal cation transporter (23):
Sp1g04160, Sp1g09690, Sp1g11990, Sp1g27060, Sp1g27070, Sp1g27080, Sp1g41510, Sp2g03620, Sp2g09890, Sp2g09900, Sp2g09910, Sp2g25330, Sp3g10910, Sp4g11980, Sp4g12640, Sp4g14660, Sp6g21230, Sp7g18250, Sp7g18260, Sp7g18270, Sp7g18280, Sp7g30780, SpUn0730_0010

Metal cation transporter (1):
Sp3g07090

Metal cation transporter (1):
Sp5g23100

Metal cation transporter (1):
Sp3g18900

MapMan bin: Solute transport > carrier-mediated transport > ZIP family
Identifier: 24.2.11
Parent bin: Solute transport > carrier-mediated transport
Child terms with annotated genes: Solute transport > carrier-mediated transport > ZIP family > metal cation transporter (ZIP) (23); Solute transport > carrier-mediated transport > ZIP family > metal cation transporter (ZIP13) (1); Solute transport > carrier-mediated transport > ZIP family > metal cation transporter (IAR) (1); Solute transport > carrier-mediated transport > ZIP family > metal cation transporter (ZTP) (1)
